Isomerases: intramolecular transferases (EC 5.4) in the metabolic network rhea_STAA8 of Staphylococcus aureus (strain NCTC 8325 / PS 47)

- phosphoglycerate mutase (2,3-diphosphoglycerate-dependent): (2R)-2-phosphoglycerate <=> (2R)-3-phosphoglycerate [generic compartment 1]. Genes: gpmA. EC 5.4.2.11
- phosphoglucomutase (alpha-D-glucose-1,6-bisphosphate-dependent): alpha-D-glucose 6-phosphate <=> alpha-D-glucose 1-phosphate [generic compartment 1]. Genes: SAOUHSC_02793. EC 5.4.2.2
- phosphopentomutase: 2-deoxy-alpha-D-ribose 1-phosphate <=> 2-deoxy-D-ribose 5-phosphate [generic compartment 1]. Genes: SAOUHSC_00101. EC 5.4.2.7
- tRNA pseudouridine(38-40) synthase: uridine(38/39/40) in tRNA <=> pseudouridine(38/39/40) in tRNA [generic compartment 1]. Genes: truA. EC 5.4.99.12
- tRNA pseudouridine(55) synthase: uridine(55) in tRNA <=> pseudouridine(55) in tRNA [generic compartment 1]. Genes: SAOUHSC_01248. EC 5.4.99.25
- phosphopentomutase: alpha-D-ribose 1-phosphate + 2 H(+) <=> alpha-D-ribofuranose 5-phosphate [generic compartment 1]. Genes: SAOUHSC_00101. EC 5.4.2.7
- D-ribose pyranase: beta-D-ribopyranose <=> beta-D-ribofuranose [generic compartment 1]. Genes: SAOUHSC_00240. EC 5.4.99.62
- phosphoglucosamine mutase: alpha-D-glucosamine 6-phosphate <=> alpha-D-glucosamine 1-phosphate [generic compartment 1]. Genes: glmM. EC 5.4.2.10
- glutamate-1-semialdehyde 2,1-aminomutase: (S)-4-amino-5-oxopentanoate <=> 5-aminolevulinate [generic compartment 1]. Genes: SAOUHSC_01771 or SAOUHSC_02000. EC 5.4.3.8
